Ubiquinone and other terpenoid-quinone biosynthesis in Paeniclostridium sordellii AF05 25
Subsystem of AGORA2 Paeniclostridium sordellii AF05 25, a genome-scale metabolic model of Paeniclostridium sordellii AF05 25, version 2.01. It holds 11 reactions and 1 gene.
Reactions are grouped by the subsystem they have in other AGORA2 strains.

- 2-Octaprenyl-6-methoxyphenol + 2 ATP + 3 H2O + NAD+ => 2-Octaprenyl-6-methoxy-1,4-benzoquinol + 2 ADP + 3 H+ + NADH + 2 phosphate in the cytoplasm. 2-octaprenyl-6-methoxyphenol hydroxylase (anaerobic) (EC 1.14.13.-), no gene assigned.
- 2-Octaprenyl-6-methoxy-1,4-benzoquinol + S-Adenosyl-L-methionine => 2-Octaprenyl-3-methyl-6-methoxy- 1,4-benzoquinol + S-Adenosyl-L-homocysteine + H+ in the cytoplasm. 2-Octaprenyl-6-methoxy-benzoquinol methylase (EC 2.1.1.201), no gene assigned.
- 2-Octaprenyl-3-methyl-6-methoxy- 1,4-benzoquinol + 2 ATP + 3 H2O + NAD+ => 2-Octaprenyl-3-methyl-5-hydroxy-6-methoxy-1,4-benzoquinol + 2 ADP + 3 H+ + NADH + 2 phosphate in the cytoplasm. 2-Octaprenyl-3-methyl-6-methoxy-1,4-benzoquinol hydroxylase (anaerobic) (EC 1.14.13.-), no gene assigned.
- 2-Octaprenyl-3-methyl-5-hydroxy-6-methoxy-1,4-benzoquinol + S-Adenosyl-L-methionine => S-Adenosyl-L-homocysteine + H+ + Ubiquinol-8 in the cytoplasm. 3-Dimethylubiquinonol 3-methyltransferase (EC 2.1.1.64), no gene assigned.
- S-Adenosyl-L-homocysteine + H+ + Menaquinone 7 => 2-Demethylmenaquinone 7 + S-Adenosyl-L-methionine in the cytoplasm. S-adenosylmethione:2-demthylmenaquinone methyltransferase (menaquinone 7), reversed (EC 2.1.1.163), no gene assigned.
- 2-Demethylmenaquinone 7 + CO2 + NADH + Diphosphate => 1,4-Dihydroxy-2-naphthoate + all-trans-Heptaprenyl diphosphate + NAD+ in the cytoplasm. 1,4-dihydroxy-2-naphthoate polyprenyltransferase (EC 2.5.1.74), no gene assigned.
- 1,4-Dihydroxy-2-naphthoate + H+ + all-trans-Octaprenyl diphosphate => 2-Demethylmenaquinol 8 + CO2 + Diphosphate in the cytoplasm. 1,4-dihydroxy-2-naphthoate octaprenyltransferase (EC 2.5.1.74), no gene assigned.
- 2-Demethylmenaquinol 8 + S-Adenosyl-L-methionine => S-Adenosyl-L-homocysteine + H+ + Menaquinol 8 in the cytoplasm. S-adenosylmethione:2-demthylmenaquinole methyltransferase (menaquinone 8) (EC 2.1.1.163), no gene assigned.
- S-Adenosyl-L-methionine + Demethylphylloquinone <=> S-Adenosyl-L-homocysteine + H+ + phylloquinone in the cytoplasm. 2-heptaprenyl-1,4-naphthoquinone methyltransferase (EC 2.1.1.163) (EC 2.1.1.-), encoded by Paeniclostridium_sordellii_AF05_25__.RAST.CDS.307.
- 2-Demethylmenaquinone 8 + S-Adenosyl-L-methionine => S-Adenosyl-L-homocysteine + H+ + Menaquinone 8 in the cytoplasm. S-adenosylmethione:2-demthylmenaquinone methyltransferase (menaquinone 8), encoded by Paeniclostridium_sordellii_AF05_25__.RAST.CDS.307.
- 2-Octaprenylphenol + 2 ATP + 3 H2O + NAD+ => 2-Octaprenyl-6-hydroxyphenol + 2 ADP + 3 H+ + NADH + 2 phosphate in the cytoplasm. 2-Octaprenylphenol hydroxylase (anaerobic), no gene assigned.